Target: Csnk1a1
Organism: Mus musculus (translated from human by orthology)
Evidence: text mining, prediction, high-throughput screens or automatic expansion of pathway diagrams; not curated as such by hand
Identifier: E9Q3W1

Text-mined or predicted regulation:
1. Stat1 regulates transcription of Csnk1a1 [ARACNe-GTEx, PAZAR, DoRothEA confidence D; PMID 17558387]
2. Tp53 (Cellular tumor antigen p53) induces transcription of Csnk1a1 [ExTRI, JASPAR, PAZAR, DoRothEA confidence C; PMID 16024788]
3. Transcription factors without a cited paper, each regulates transcription of Csnk1a1: Cebpa, E2f1, Egr1, Fos, Foxa1, Foxp1, Gata3, Hnf4a, Mitf, Spi1, Tfap2c [PAZAR, DoRothEA confidence D]; Elk1 [HOCOMOCO, JASPAR, ReMap, DoRothEA confidence C]; Ets1 [HOCOMOCO, JASPAR, PAZAR, DoRothEA confidence C]; Hbp1, Znf639 [ReMap, DoRothEA confidence D]; Nrf1, Tcf4 [ENCODE-proximal]